Heparin biosynthesis in Crypturellus soui

Class: Glycan metabolism. Proteins placed by automatic annotation (unreviewed entries).

Member: [heparan sulfate]-glucosamine N-sulfotransferase (EC 2.8.2.8). Genes: Ndst1 (CRYSOU_R10632, A0A7K4KC20)
  alpha-D-glucosaminyl-[heparan sulfate](n) + 3'-phosphoadenylyl sulfate = N-sulfo-alpha-D-glucosaminyl-[heparan sulfate](n) + adenosine 3',5'-bisphosphate + 2 H(+) [RHEA:21980]
Other members. Genes: Ndst4 (CRYSOU_R12229, A0A7K4K5R4), Ndst2 (CRYSOU_R01791, A0A7K4KKW0)
